Porphyrin metabolism - Tetragenococcus osmophilus
KEGG pathway too00860
Organism: Tetragenococcus osmophilus (Prokaryotes > Bacteria > Bacilli > Tetragenococcus)
Genes are placed on KEGG's reference pathway by orthology. The organism may not use every step.
Class: Metabolism > Metabolism of cofactors and vitamins

Reactions:
- Cob(II)yrinate a,c diamide => Adenosyl cobyrinate a,c diamide. 2 ATP + 2 Cob(II)yrinate a,c diamide + [Reduced NADPH---hemoprotein reductase] <=> 2 Triphosphate + 2 Adenosyl cobyrinate a,c diamide + [Oxidized NADPH---hemoprotein reductase] (R12184, EC 2.5.1.17). Catalysed by cob(I)alamin adenosyltransferase: C7K38_08840.
- Cob(I)yrinate a,c diamide => Adenosyl cobyrinate a,c diamide. Cob(I)yrinate a,c diamide + ATP <=> Adenosyl cobyrinate a,c diamide + Triphosphate (R05220, EC 2.5.1.17). Catalysed by cob(I)alamin adenosyltransferase: C7K38_08840.
- Cob(I)alamin => Cobamide coenzyme. ATP + Cob(I)alamin <=> Triphosphate + Cobamide coenzyme (R01492, EC 2.5.1.17). Catalysed by cob(I)alamin adenosyltransferase: C7K38_08840.
- Cobinamide => Adenosyl cobinamide. ATP + Cobinamide <=> Triphosphate + Adenosyl cobinamide (R07268, EC 2.5.1.17). Catalysed by cob(I)alamin adenosyltransferase: C7K38_08840.
